Organism: Mastigocoleus testarum BC008. Proteins placed by automatic annotation (unreviewed entries).

Sub-pathway: protein N(6)-(lipoyl)lysine from octanoyl-[acyl-carrier-protein]
Step 1 of 2: lipoyl(octanoyl) transferase (EC 2.3.1.181). Genes: lipB (BC008_14210, A0A0V7ZGK4)
  octanoyl-[ACP] + L-lysyl-[protein] = N(6)-octanoyl-L-lysyl-[protein] + holo-[ACP] + H(+) [RHEA:17665]
Step 2 of 2: lipoyl synthase (EC 2.8.1.8). Genes: lipA (BC008_37360, A0A0V7ZCA1), lipA (BC008_12265, A0A0V7ZWZ5)
  [[Fe-S] cluster scaffold protein carrying a second [4Fe-4S](2+) cluster] + N(6)-octanoyl-L-lysyl-[protein] + 2 oxidized [2Fe-2S]-[ferredoxin] + 2 S-adenosyl-L-methionine + 4 H(+) = [[Fe-S] cluster scaffold protein] + N(6)-[(R)-dihydrolipoyl]-L-lysyl-[protein] + 4 Fe(3+) + 2 hydrogen sulfide + 2 5'-deoxyadenosine + 2 L-methionine + 2 reduced [2Fe-2S]-[ferredoxin] [RHEA:16585]

Pathway: protein lipoylation via endogenous pathway (protein modification) in Mastigocoleus testarum BC008.
